superpathway of pyrimidine ribonucleotides de novo biosynthesis

Organism: Brassica rapa FPsc
Source: Brapa_FPscCyc table of 20180702 (computationally predicted pathway/genome database)

Identifier: PWY0-162
Synonyms: pyrimidine biosynthesis
Pathway class: Pyrimidine Ribonucleotide De Novo Biosynthesis
Part of: superpathway of pyrimidine deoxyribonucleotides de novo biosynthesis
Sub-pathways: UTP and CTP de novo biosynthesis; UMP biosynthesis I
Linked pathways: L-glutamine -> L-glutamine biosynthesis I; L-aspartate -> L-aspartate biosynthesis; CTP -> UTP and CTP dephosphorylation I -> pyrimidine deoxyribonucleotides de novo biosynthesis I
Evidence in the reference record: computational

Summary (from the reference record of this pathway):
General Background Pyrimidine and purine nucleoside triphosphates are the activated precursors of DNA and RNA. The pyrimidine deoxyribonucleoside triphosphates dCTP and dTTP are incorporated into DNA while the ribonucleoside triphosphates CTP and UTP are incorporated into RNA. In addition, their diphosphates form activated derivatives of other molecules, such as UDP-α-D-glucose, CMP-3-deoxy-β-D-manno-octulosonate and dTDP-α-D-fucopyranose, for use in biosynthesis of polysaccharides, glycoproteins and phospholipids [PMID 9576794, 12369616, 16024685, 16669783]. In addition to de novo biosynthesis, salvage pathways reutilize exogenous free bases and nucleosides and some of the resulting pyrimidine nucleotides can enter the de novo biosynthesis pathways (see pyrimidine ribonucleosides salvage I, pyrimidine nucleobases salvage I and pyrimidine deoxyribonucleosides salvage). The de novo biosynthetic pathways consume relatively large amounts of high energy phosphate and reducing power, and thus organisms prefer to use salvage pathways when possible. However, the de novo biosynthetic pathways are necessary when exogenous precursors are limiting. In order to conserve resources, the de novo pathways are regulated both by allosteric enzymes and at the gene expression level. These essential, evolutionarily conserved biosynthetic and salvage pathways are found in both prokaryotes and eukaryotes. The pyrimidine nucleotide de novo biosynthetic pathway derives in part from the central metabolic precursors oxaloacetate and D-ribose 5-phosphate. L-aspartate, a precursor of pyrimidine ribonucleotides, is derived from oxaloacetate, which is generated in the TCA cycle. About This Pathway The de novo biosynthesis of UMP appears to be one of the most ancient biochemical pathways as it is evolutionary conserved in all species. The pathway converts hydrogencarbonate, L-glutamine, L-aspartate and 5-phospho-α-D-ribose 1-diphosphate (PRPP) to UMP (UMP), a pyrimidine nucleotide that can be subsequently converted to all other pyrimidine nucleotides. The enzyme UMP kinase catalyzes the phosphorylation of UMP to form UDP. The eukaryotic enzyme also catalyzes the phosphorylation of CMP to CDP, and was thus named UMP/CMP kinase [PMID 15604701]. The penultimate enzyme in this pathway, nucleoside diphosphate kinase (NDK), catalyzes a reaction in which the terminal phosphate of a nucleoside triphosphate is transferred to a nucleoside diphosphate - in this case, the transfer of a phosphate from the purine ATP to the pyrimidine UDP, forming UTP. The enzyme has a broad substrate specificity, and is involved in the biosynthesis of several nucleoside-triphosphates, including formation of CTP from CDP. Interconversion between thymidine and cytidine nucleotides is possible only at the level of nucleoside triphosphates, by the glutamine (or ammonia)-dependent enzyme CTP synthase.

Reactions in order:
[UMP biosynthesis I]
1. 2 ATP + L-glutamine + hydrogen carbonate + H2O => L-glutamate + carbamoyl phosphate + 2 ADP + phosphate + 2 H+ (EC 6.3.5.5; CARBPSYN-RXN)
   enzyme: carbamoyl phosphate synthetase, encoded by Brara.I02858, Brara.G02890, Brara.B01864
2. L-aspartate + carbamoyl phosphate => H+ + N-carbamoyl-L-aspartate + phosphate (EC 2.1.3.2; ASPCARBTRANS-RXN)
   enzyme: aspartate carbamoyltransferase, encoded by Brara.A02828, Brara.E02170
3. H+ + N-carbamoyl-L-aspartate => (S)-dihydroorotate + H2O (EC 3.5.2.3; DIHYDROOROT-RXN)
   enzyme: dihydroorotase, encoded by Brara.A01302, Brara.C04644
4. an electron-transfer quinone + (S)-dihydroorotate [in] => an electron-transfer quinol + orotate [in] (EC 1.3.5.2; DIHYDROOROTATE-DEHYDROGENASE-RXN; location: inner membrane (sensu Gram-negative Bacteria))
   enzyme: dihydroorotate dehydrogenase, encoded by Brara.I00625
5. 5-phospho-α-D-ribose 1-diphosphate + orotate => orotidine 5'-phosphate + diphosphate (EC 2.4.2.10; OROPRIBTRANS-RXN)
   enzyme: orotate phosphoribosyltransferase, encoded by Brara.D00465, Brara.G01634, Brara.J02210
6. orotidine 5'-phosphate + H+ => UMP + CO2 (EC 4.1.1.23; OROTPDECARB-RXN)
   enzyme: orotidine-5'-phosphate decarboxylase, encoded by Brara.D00465, Brara.G01634, Brara.J02210
[UTP and CTP de novo biosynthesis]
7. ATP + UMP => ADP + UDP (EC 2.7.4.22, 2.7.4.14; RXN-12002)
   enzyme: UMP kinase, encoded by Brara.A01532, Brara.B03596, Brara.C03697, Brara.E02328, Brara.E03045, Brara.I00505, Brara.I04148
8. ATP + UDP => ADP + UTP (EC 2.7.4.6; UDPKIN-RXN)
   enzyme: UDP kinase, encoded by Brara.I01865, Brara.I00736, Brara.H00040, Brara.F02224
   enzyme: nucleoside-diphosphate kinase, encoded by Brara.H02470, Brara.C04116, Brara.B02743, Brara.A01532, Brara.A01394
9. ATP + UTP + L-glutamine + H2O => 2 H+ + ADP + phosphate + CTP + L-glutamate (EC 6.3.4.2; CTPSYN-RXN)
   enzyme: CTP synthase, encoded by Brara.K01800, Brara.I02772, Brara.G00604, Brara.E02838, Brara.E00942, Brara.B02591, Brara.A03322, Brara.A01105

Genes (34): Brara.I02858, Brara.G02890, Brara.B01864, Brara.A02828, Brara.E02170, Brara.A01302, Brara.C04644, Brara.I00625, Brara.D00465, Brara.G01634, Brara.J02210, Brara.A01532, Brara.B03596, Brara.C03697, Brara.E02328, Brara.E03045, Brara.I00505, Brara.I04148, Brara.I01865, Brara.I00736, Brara.H02470, Brara.H00040, Brara.F02224, Brara.C04116, Brara.B02743, Brara.A01394, Brara.K01800, Brara.I02772, Brara.G00604, Brara.E02838, Brara.E00942, Brara.B02591, Brara.A03322, Brara.A01105
